Nutrient uptake > nitrogen assimilation > nitrate uptake system > nitrate transceptor (NRT1.1)
Aegilops tauschii, MapMan bin assignment (PLAZA 5.0)

Identifier: 25.1.2.1
Parent bin: Nutrient uptake > nitrogen assimilation > nitrate uptake system

Genes assigned to this bin (4):
AET1Gv20534300 AET1Gv20534500 AET4Gv20844300 AET7Gv20753100
